Translation factors in Candidatus Vidania fulgoroideae OLIH

Genome GCA_003391315.1 (Betaproteobacteria); 5 of 21 orthologous groups present.

- TufA, Translation elongation factor EF-Tu, a GTPase (COG0050): C9I84_001 (AXN02410.1, 399 aa)
- PrfA, Protein chain release factor RF1 (COG0216): C9I84_034 (AXN02440.1, 286 aa), C9I84_045 (AXN02450.1, 229 aa)
- InfA, Translation initiation factor IF-1 (COG0361): C9I84_172 (AXN02554.1, 72 aa)
- FusA, Translation elongation factor EF-G, a GTPase (COG0480): C9I84_011 (AXN02419.1, 686 aa)
- InfB, Translation initiation factor IF-2, a GTPase (COG0532): C9I84_026 (AXN02433.1, 454 aa)
Not found in this genome: SUI1 (COG0023), Pth (COG0193), Efp (COG0231), Tsf (COG0264), InfC (COG0290), SUI2 (COG1093), GCD2 (COG1184), PrfB (COG1186), eRF1 (COG1503), GCD7 (COG1601), TIF6 (COG1976), EFB1 (COG2092), SelB (COG3276), PrfC (COG4108), TEF1 (COG5256), GCD11 (COG5257)
